Organism: Solanum lycopersicum
Source: MapMan bin assignment (MapMan store resource 539)

Uroporphyrinogen III methyltransferase (1):
- LOC101261158 (S-adenosyl-L-methionine-dependent uroporphyrinogen III methyltransferase, chloroplastic)

Sirohydrochlorin ferrochelatase (1):
- LOC101257032 (sirohydrochlorin ferrochelatase, chloroplastic)

MapMan bin: Coenzyme metabolism > tetrapyrrole biosynthesis > siroheme biosynthesis
Identifier: 7.12.3
Parent bin: Coenzyme metabolism > tetrapyrrole biosynthesis
Child terms with annotated genes: Coenzyme metabolism > tetrapyrrole biosynthesis > siroheme biosynthesis > uroporphyrinogen III methyltransferase (1); Coenzyme metabolism > tetrapyrrole biosynthesis > siroheme biosynthesis > sirohydrochlorin ferrochelatase (1)
